Fe-Mo cofactor biosynthesis in Paenibacillus selenitireducens

Class: Cofactor biosynthesis. Proteins placed by automatic annotation (unreviewed entries).

Other members. Genes: BVG16_25325 (A0A1T2X2H5), BVG16_24140 (A0A1T2X3B4)
